One subsystem of Path2Models BMID000000140267, a genome-scale metabolic model of Korarchaeum cryptofilum (strain OPF8): 11 reactions and 10 genes.
The model assigns no subsystems; reactions are grouped by the KEGG pathway of their KEGG reaction, so a group may be only a fragment of its pathway. Arrows are two-way because the pipeline did not curate directions.

- D-fructofuranose 1,6-bisphosphate(4-) ⇌ D-glyceraldehyde 3-phosphate + glycerone phosphate in the intracellular. D-fructose-1,6-bisphosphate D-glyceraldehyde-3-phosphate-lyase (glycerone-phosphate-forming) (EC 4.1.2.13), encoded by KCR_RS01305 [Kcr_0249] or fbp [Kcr_1467] or MetaCyc_GH12_254_MONOMER.
- glycerone phosphate ⇌ D-glyceraldehyde 3-phosphate in the intracellular. D-glyceraldehyde-3-phosphate aldose-ketose-isomerase (EC 5.3.1.1), encoded by tpiA [Kcr_1468] or MetaCyc_GH12_1504_MONOMER.
- D-glyceraldehyde + glycerone phosphate ⇌ D-fructofuranose 1-phosphate(2-) in the intracellular. D-Fructose 1-phosphate D-glyceraldehyde-3-phosphate-lyase (EC 4.1.2.13), encoded by KCR_RS01305 [Kcr_0249] or fbp [Kcr_1467] or MetaCyc_GH12_254_MONOMER.
- (S)-lactaldehyde + glycerone phosphate ⇌ L-fuculose 1-phosphate(2-) in the intracellular. L-Fuculose-1-phosphate lactaldehyde-lyase (EC 4.1.2.17), encoded by KCR_RS06535 [Kcr_1267].
- H2O + D-fructofuranose 1,6-bisphosphate(4-) ⇌ beta-D-fructofuranose 6-phosphate(2-) + phosphate in the intracellular. D-Fructose-1,6-bisphosphate 1-phosphohydrolase (EC 3.1.3.11), encoded by fbp [Kcr_1467] or MetaCyc_GH12_1503_MONOMER.
- beta-D-fructofuranose 6-phosphate(2-) ⇌ D-mannopyranose 6-phosphate(2-) in the intracellular. D-mannose-6-phosphate aldose-ketose-isomerase (EC 5.3.1.8), encoded by KCR_RS01160 [Kcr_0221].
- alpha-D-mannose 1-phosphate(2-) ⇌ D-mannopyranose 6-phosphate(2-) in the intracellular. D-mannose 6-phosphate 1,6-phosphomutase (EC 5.4.2.8), encoded by glmM [Kcr_1498].
- H(+) + D-fructofuranose 1,6-bisphosphate(4-) + ADP ⇌ ATP + beta-D-fructofuranose 6-phosphate(2-) in the intracellular. ATP:D-fructose-6-phosphate 1-phosphotransferase (EC 2.7.1.11), encoded by fbp [Kcr_1467].
- H(+) + D-fructofuranose 1,6-bisphosphate(4-) + phosphate ⇌ diphosphate(3-) + beta-D-fructofuranose 6-phosphate(2-) in the intracellular. diphosphate:D-fructose-6-phosphate 1-phosphotransferase (EC 2.7.1.90), encoded by fbp [Kcr_1467].
- H(+) + GTP + alpha-D-mannose 1-phosphate(2-) ⇌ diphosphate(3-) + GDP-alpha-D-mannose in the intracellular. GTP:alpha-D-mannose-1-phosphate guanylyltransferase (EC 2.7.7.13), encoded by KCR_RS01160 [Kcr_0221].
- H(+) + GDP-alpha-D-mannose + phosphate ⇌ H(+) + GDP(2-) + alpha-D-mannose 1-phosphate(2-) in the intracellular. GDP:D-mannose-1-phosphate guanylyltransferase (EC 2.7.7.22), encoded by KCR_RS01160 [Kcr_0221] or MetaCyc_GH12_226_MONOMER.

Genes: KCR_RS01305, fbp, MetaCyc_GH12_254_MONOMER, tpiA, MetaCyc_GH12_1504_MONOMER, MetaCyc_GH12_1503_MONOMER, KCR_RS01160, glmM, KCR_RS06535, MetaCyc_GH12_226_MONOMER

Subsystem: Fructose and mannose metabolism